# Herpes simplex virus 1 infection - Columba livia (rock pigeon)
KEGG pathway clv05168
Organism: Columba livia (rock pigeon) (Eukaryotes > Animals > Birds > other Neoaves)
Derived from the reference map by orthology, which does not show that the pathway is active here.
Class: Human Diseases > Infectious disease: viral

## Interactions and regulation (reference wiring, genes placed by orthology)
* TNFRSF14 activates TRAF2/TRAF5.
* TRAF2/TRAF5 acts indirectly on CHUK/IKBKB (phosphorylation).
* CHUK/IKBKB phosphorylates NFKBIA.
* ITGB3 activates SRC.
* SRC activates SYK.
* SYK activates CARD9.
* TLR2/102084454 [TLR2] activates MYD88.
* MYD88 activates the complex of IRAK4 + TRAF6.
* The complex of IRAK4 + TRAF6 activates CHUK and TAB1/TAB2.
* TAB1/TAB2 activates CHUK/IKBKB.
* CHUK activates IRF7.
* NFKB1 induces expression of 102090342 [BIRC2_3] and NFKB1.
* C3 binds C5.
* TLR3 activates TICAM1.
* TICAM1 activates the complex of IRAK4 + TRAF6.
* NFKB1 induces expression of IL1B, 102097770 [CCL5], IL6 and IL12A/IL12B.

## Genes
* TNFRSF14 (102089901): tumor necrosis factor receptor superfamily member 14 isoform X1 [K05152]
* TRAF2 (102095289): TNF receptor-associated factor 2 [K03173; EC 2.3.2.27]
* TRAF5 (102088528): LOW QUALITY PROTEIN: TNF receptor-associated factor 5 [K09849]
* IKBKB (102087238): inhibitor of nuclear factor kappa-B kinase subunit beta [K07209; EC 2.7.11.10]
* CHUK (102084658): inhibitor of nuclear factor kappa-B kinase subunit alpha [K04467; EC 2.7.11.10]
* NFKBIA (102094222): NF-kappa-B inhibitor alpha [K04734]
* NFKB1 (102086078): nuclear factor NF-kappa-B p105 subunit isoform X1 [K02580]
* 102090342: inhibitor of apoptosis protein [K16060]
* NECTIN1 (102094893): nectin-1 isoform X2 [K06081]
* PTPN11 (102084071): tyrosine-protein phosphatase non-receptor type 11 [K07293; EC 3.1.3.48]
* 102097440: tyrosine-protein phosphatase non-receptor type 11 [K07293; EC 3.1.3.48]
* ITGB3 (102089259): integrin beta-3 isoform X3 [K06493]
* SRC (102091546): LOW QUALITY PROTEIN: proto-oncogene tyrosine-protein kinase Src [K05704; EC 2.7.10.2]
* SYK (102092767): LOW QUALITY PROTEIN: tyrosine-protein kinase SYK [K05855; EC 2.7.10.2]
* CARD9 (102084746): caspase recruitment domain-containing protein 9 isoform X4 [K12794]
* C3 (102087426): complement C3 [K03990]
* C5 (102086183): complement C5 isoform X1 [K03994]
* 102084454: toll-like receptor 2 type-1 [K10159]
* TLR2 (102084767): LOW QUALITY PROTEIN: toll-like receptor 2 [K10159]
* MYD88 (102087774): LOW QUALITY PROTEIN: myeloid differentiation primary response protein MyD88 [K04729]
* IRF7 (102095157): interferon regulatory factor 7 [K09447]
* TLR3 (102093907): toll-like receptor 3 [K05401]
* TICAM1 (102092595): TIR domain-containing adapter molecule 1 isoform X1 [K05842]
* IRAK4 (102092630): interleukin-1 receptor-associated kinase 4 [K04733; EC 2.7.11.1]
* TRAF6 (102083770): TNF receptor-associated factor 6 [K03175; EC 2.3.2.27]
* TAB1 (102097298): TGF-beta-activated kinase 1 and MAP3K7-binding protein 1 [K04403]
* TAB2 (102092362): TGF-beta-activated kinase 1 and MAP3K7-binding protein 2 [K04404]
* IL1B (102090585): interleukin 1, beta [K04519]
* 102097770: C-C motif chemokine 5 [K12499]
* IL6 (102097240): interleukin-6 [K05405]
* IL12A (102091031): interleukin-12 subunit alpha [K05406]
* IL12B (102097579): interleukin-12 subunit beta isoform X3 [K05425]
* RIGI (102098789): probable ATP-dependent RNA helicase DDX58 [K12646; EC 5.6.2.6]
* IFIH1 (102091175): interferon-induced helicase [K12647; EC 5.6.2.6]
